Ubiquinone and other terpenoid-quinone biosynthesis - Thauera sinica
KEGG pathway thk00130
Organism: Thauera sinica (Prokaryotes > Bacteria > Betaproteobacteria > Thauera)
The steps and any description are KEGG's general ones. This genome's genes are matched to them by orthology.
Class: Metabolism > Metabolism of cofactors and vitamins

[Ubiquinone biosynthesis, prokaryotes, chorismate (+ polyprenyl-PP) => ubiquinol (module M00117, complete in this genome)]
1. Chorismate <=> 4-Hydroxybenzoate. 4-Hydroxybenzoate + Pyruvate <=> Chorismate (R01302, EC 4.1.3.40). Catalysed by chorismate lyase: CCZ27_16185.
2. 4-Hydroxybenzoate + all-trans-Polyprenyl diphosphate => 4-Hydroxy-3-polyprenylbenzoate. all-trans-Polyprenyl diphosphate + 4-Hydroxybenzoate <=> 4-Hydroxy-3-polyprenylbenzoate + Diphosphate (R05000, EC 2.5.1.39). Catalysed by 4-hydroxybenzoate polyprenyltransferase: CCZ27_16180.
3. 4-Hydroxy-3-polyprenylbenzoate => 2-Polyprenylphenol. 2-Polyprenylphenol + CO2 <=> 4-Hydroxy-3-polyprenylbenzoate (R04985, EC 4.1.1.98). Catalysed by 4-hydroxy-3-polyprenylbenzoate decarboxylase: CCZ27_16165; flavin prenyltransferase: CCZ27_18030.
4. 2-Polyprenylphenol => 2-Polyprenyl-6-hydroxyphenol. 2-Polyprenylphenol + NADPH + H+ + Oxygen <=> 2-Polyprenyl-6-hydroxyphenol + NADP+ + H2O (R08768, EC 1.14.13.240). Catalysed by 2-polyprenylphenol 6-hydroxylase: CCZ27_00005.
5. 2-Polyprenyl-6-hydroxyphenol => 2-Polyprenyl-6-methoxyphenol. 2-Polyprenyl-6-hydroxyphenol + S-Adenosyl-L-methionine <=> 2-Polyprenyl-6-methoxyphenol + S-Adenosyl-L-homocysteine (R08769, EC 2.1.1.222). Catalysed by 2-polyprenyl-6-hydroxyphenyl methylase / 3-demethylubiquinone-9 3-methyltransferase: CCZ27_11285.
6. 2-Polyprenyl-6-methoxyphenol => 2-Methoxy-6-all-trans-polyprenyl-1,4-benzoquinol. 2-Polyprenyl-6-methoxyphenol + Oxygen <=> 2-Methoxy-6-all-trans-polyprenyl-1,4-benzoquinol + H2O (R12658, EC 1.14.13.-). Catalysed by 2-octaprenyl-6-methoxyphenol hydroxylase: CCZ27_02830.
7. 2-Methoxy-6-all-trans-polyprenyl-1,4-benzoquinol => 5-Methoxy-2-methyl-3-(all-trans-polyprenyl)benzene-1,4-diol. S-Adenosyl-L-methionine + 2-Methoxy-6-all-trans-polyprenyl-1,4-benzoquinol <=> S-Adenosyl-L-homocysteine + 5-Methoxy-2-methyl-3-(all-trans-polyprenyl)benzene-1,4-diol (R09737, EC 2.1.1.201). Catalysed by demethylmenaquinone methyltransferase / 2-methoxy-6-polyprenyl-1,4-benzoquinol methylase: CCZ27_21170.
8. 5-Methoxy-2-methyl-3-(all-trans-polyprenyl)benzene-1,4-diol => 3-Demethylubiquinol. 5-Methoxy-2-methyl-3-(all-trans-polyprenyl)benzene-1,4-diol + Reduced acceptor + Oxygen <=> 3-Demethylubiquinol + Acceptor + H2O (R12067, EC 1.14.99.60). Catalysed by 3-demethoxyubiquinol 3-hydroxylase: CCZ27_13435.
9. 3-Demethylubiquinol => Ubiquinol. S-Adenosyl-L-methionine + 3-Demethylubiquinol <=> S-Adenosyl-L-homocysteine + Ubiquinol (R12657, EC 2.1.1.64). Catalysed by 2-polyprenyl-6-hydroxyphenyl methylase / 3-demethylubiquinone-9 3-methyltransferase: CCZ27_11285.

[Ubiquinone biosynthesis, O2-independent, prokaryotes, chorismate (+ polyprenyl-PP) => ubiquinol (module M00989, complete in this genome)]
1. Chorismate <=> 4-Hydroxybenzoate. Reaction R01302 (CCZ27_16185), as in step 1 of module M00117.
2. 4-Hydroxybenzoate + all-trans-Polyprenyl diphosphate => 4-Hydroxy-3-polyprenylbenzoate. Reaction R05000 (CCZ27_16180), as in step 2 of module M00117.
3. 4-Hydroxy-3-polyprenylbenzoate => 2-Polyprenylphenol. Reaction R04985 (CCZ27_16165, CCZ27_18030), as in step 3 of module M00117.
4. 2-Polyprenylphenol => 2-Polyprenyl-6-hydroxyphenol. 2-Polyprenylphenol + Prephenate + Acceptor <=> 2-Polyprenyl-6-hydroxyphenol + Phenylpyruvate + CO2 + Reduced acceptor (R13439, EC 1.97.1.15). Catalysed by 2-(all-trans-polyprenyl)phenol 6-hydroxylase (prephenate) UbiU: CCZ27_16800; 2-(all-trans-polyprenyl)phenol 6-hydroxylase (prephenate) UbiV: CCZ27_16805.
5. 2-Polyprenyl-6-hydroxyphenol => 2-Polyprenyl-6-methoxyphenol. Reaction R08769 (CCZ27_11285), as in step 5 of module M00117.
6. 2-Polyprenyl-6-methoxyphenol => 2-Methoxy-6-all-trans-polyprenyl-1,4-benzoquinol. 2-Polyprenyl-6-methoxyphenol + Prephenate + Acceptor <=> 2-Methoxy-6-all-trans-polyprenyl-1,4-benzoquinol + Phenylpyruvate + CO2 + Reduced acceptor (R13440, EC 1.97.1.15). Catalysed by 2-(all-trans-polyprenyl)phenol 6-hydroxylase (prephenate) UbiU: CCZ27_16800; 2-(all-trans-polyprenyl)phenol 6-hydroxylase (prephenate) UbiV: CCZ27_16805.
7. 2-Methoxy-6-all-trans-polyprenyl-1,4-benzoquinol => 5-Methoxy-2-methyl-3-(all-trans-polyprenyl)benzene-1,4-diol. Reaction R09737 (CCZ27_21170), as in step 7 of module M00117.
8. 5-Methoxy-2-methyl-3-(all-trans-polyprenyl)benzene-1,4-diol => 3-Demethylubiquinol. 5-Methoxy-2-methyl-3-(all-trans-polyprenyl)benzene-1,4-diol + Prephenate + Acceptor <=> 3-Demethylubiquinol + Phenylpyruvate + CO2 + Reduced acceptor (R13441, EC 1.97.1.15). Catalysed by 2-(all-trans-polyprenyl)phenol 6-hydroxylase (prephenate) UbiU: CCZ27_16800; 2-(all-trans-polyprenyl)phenol 6-hydroxylase (prephenate) UbiV: CCZ27_16805.
9. 3-Demethylubiquinol => Ubiquinol. Reaction R12657 (CCZ27_11285), as in step 9 of module M00117.

[Further reactions]
- 1,4-Dihydroxy-2-naphthoate + all-trans-Polyprenyl diphosphate => Demethylmenaquinol. all-trans-Polyprenyl diphosphate + 1,4-Dihydroxy-2-naphthoate <=> Demethylmenaquinol + Diphosphate + CO2 (R10757, EC 2.5.1.74). Catalysed by 1,4-dihydroxy-2-naphthoate polyprenyltransferase: CCZ27_21825.
- Demethylmenaquinol => Menaquinol. Demethylmenaquinol + S-Adenosyl-L-methionine <=> Menaquinol + S-Adenosyl-L-homocysteine (R09736, EC 2.1.1.163). Catalysed by demethylmenaquinone methyltransferase / 2-methoxy-6-polyprenyl-1,4-benzoquinol methylase: CCZ27_21170.
- Phylloquinone => Phylloquinol. Phylloquinone + NADH + H+ <=> Phylloquinol + NAD+ (R03816, EC 1.6.5.2). Catalysed by NAD(P)H dehydrogenase (quinone): CCZ27_10690; NAD(P)H dehydrogenase (quinone): CCZ27_03790, CCZ27_18360.
- Links 2-Polyprenyl-3-methyl-6-methoxy-1,4-benzoquinone and 2-Polyprenyl-3-methyl-5-hydroxy-6-methoxy-1,4-benzoquinone. 2-Polyprenyl-3-methyl-6-methoxy-1,4-benzoquinone + Reduced acceptor + Oxygen <=> 2-Polyprenyl-3-methyl-5-hydroxy-6-methoxy-1,4-benzoquinone + Acceptor + H2O (R08775, EC 1.14.13.-). Catalysed by 3-demethoxyubiquinol 3-hydroxylase: CCZ27_13435.
- Menaquinone => Menaquinol. Menaquinone + H+ + NADH <=> Menaquinol + NAD+ (R02964, EC 1.6.5.2). Catalysed by NAD(P)H dehydrogenase (quinone): CCZ27_10690; NAD(P)H dehydrogenase (quinone): CCZ27_03790, CCZ27_18360.
- 3-(4-Hydroxyphenyl)pyruvate => Homogentisate. 3-(4-Hydroxyphenyl)pyruvate + Oxygen <=> Homogentisate + CO2 (R02521, EC 1.13.11.27). Catalysed by 4-hydroxyphenylpyruvate dioxygenase: hppD (CCZ27_06665).
- 4-Hydroxybenzoyl-CoA => 4-Hydroxybenzoate. 4-Hydroxybenzoyl-CoA + H2O <=> 4-Hydroxybenzoate + CoA (R01301, EC 3.1.2.23). Catalysed by 4-hydroxybenzoyl-CoA thioesterase: CCZ27_17820.
- 2-Polyprenyl-6-methoxyphenol + Oxygen <=> 2-Polyprenyl-6-methoxy-1,4-benzoquinone + H2O (R08773, EC 1.14.13.-). Catalysed by 2-octaprenyl-6-methoxyphenol hydroxylase: CCZ27_02830.
- 2-Polyprenyl-6-methoxy-1,4-benzoquinone + S-Adenosyl-L-methionine <=> 2-Polyprenyl-3-methyl-6-methoxy-1,4-benzoquinone + S-Adenosyl-L-homocysteine (R08774). Catalysed by demethylmenaquinone methyltransferase / 2-methoxy-6-polyprenyl-1,4-benzoquinol methylase: CCZ27_21170.

[Other genes on the map]
- CCZ27_16810: sterol-binding protein [K24843]

[Modules complete in this genome]
- Ubiquinone biosynthesis, prokaryotes, chorismate (+ polyprenyl-PP) => ubiquinol (M00117)
- Ubiquinone biosynthesis, O2-independent, prokaryotes, chorismate (+ polyprenyl-PP) => ubiquinol (M00989)
